Murein Recycling in Alicyclobacillus pomorum DSM 14955
Subsystem of EMBL GEMs Alicyclobacillus pomorum DSM 14955, a genome-scale metabolic model of Alicyclobacillus pomorum DSM 14955. It holds 13 reactions and 7 genes.
The model file names no subsystems; reactions are grouped by the subsystem or pathway that their identifiers have in BiGG, VMH, KEGG or MetaCyc, so a group may be only a fragment of its pathway.

reaction | equation | compartment | EC | gene rule | PMID
MDDEP4pp: Murein D,D-endopeptidase (murein4px4px4p) (periplasm) | H2O + Three disacharide linked murein units (tetrapeptide crosslinked tetrapeptide (A2pm->D-ala) & tetrapeptide corsslinked tetrapeptide (A2pm->D-ala)) (middle of chain) => Three disacharide linked murein units (tetrapeptide crosslinked tetrapeptide (A2pm->D-ala), one uncrosslinked tetrapaptide) (middle of chain) | periplasm | - | - | -
MLTGY4pp: Murein lytic transglycosylase (murein4px4p4p) (periplasm) | Three disacharide linked murein units (tetrapeptide crosslinked tetrapeptide (A2pm->D-ala), one uncrosslinked tetrapaptide) (middle of chain) => N-Acetyl-D-glucosamine(anhydrous)N-Acetylmuramyl-tetrapeptide + Two disacharide linked murein units, tetrapeptide corsslinked tetrapeptide (A2pm->D-ala) (middle of chain) | periplasm | - | WP_026964346.1 or WP_035466315.1 or WP_084453807.1 | -
AGM4PApp: N-Acetyl-D-glucosamine(anhydrous)N-Acetylmuramyl-tetrapeptide amidase (periplasm) | N-Acetyl-D-glucosamine(anhydrous)N-Acetylmuramyl-tetrapeptide + H2O => L-alanine-D-glutamate-meso-2,6-diaminoheptanedioate-D-alanine + N-Acetyl-D-glucosamine(anhydrous)N-Acetylmuramic acid | periplasm | - | WP_084453684.1 | -
AGM4PCPpp: N-Acetyl-D-glucosamine(anhydrous)N-Acetylmuramyl-tetrapeptide L,D-carboxypeptidase (periplasmic) | N-Acetyl-D-glucosamine(anhydrous)N-Acetylmuramyl-tetrapeptide + H2O => D-Alanine + N-Acetyl-D-glucosamine(anhydrous)N-Acetylmuramyl-tripeptide | periplasm | - | - | -
AGM3PApp: N-Acetyl-D-glucosamine(anhydrous)N-Acetylmuramyl-tripeptide amidase (periplasm) | N-Acetyl-D-glucosamine(anhydrous)N-Acetylmuramyl-tripeptide + H2O => L-alanine-D-glutamate-meso-2,6-diaminoheptanedioate + N-Acetyl-D-glucosamine(anhydrous)N-Acetylmuramic acid | periplasm | - | WP_084453684.1 | -
3PEPTabcpp: Tripeptide (LalaDgluMdap) transport via ABC system (periplasm) | ATP [cytosol] + H2O [cytosol] + L-alanine-D-glutamate-meso-2,6-diaminoheptanedioate [periplasm] => L-alanine-D-glutamate-meso-2,6-diaminoheptanedioate [cytosol] + ADP [cytosol] + H+ [cytosol] + Phosphate [cytosol] | several | - | - | -
LADGMDH: L-alanyl-gamma-D-glutamyl-meso-diaminopimelate hydrolase | L-alanine-D-glutamate-meso-2,6-diaminoheptanedioate + H2O => Meso-2,6-Diaminoheptanedioate + L-alanine-D-glutamate | cytosol | - | - | -
ALAGLUE: L-alanyl-gamma-glutamate epimerase | L-alanine-D-glutamate <=> L-alanine-L-glutamate | cytosol | 5.1.1.20 | - | -
LALGP: L-alanyl-gamma-L-glutamate peptidase | L-alanine-L-glutamate + H2O => L-Alanine + L-Glutamate | cytosol | 3.4.13.18 | WP_026963911.1 | -
MDDEP1pp: Murein D,D-endopeptidase (murein4px4p) (periplasm) | H2O + Two disacharide linked murein units, tetrapeptide corsslinked tetrapeptide (A2pm->D-ala) (middle of chain) => Two linked disacharide tetrapeptide murein units (uncrosslinked, middle of chain) | periplasm | - | - | -
MLTGY1pp: Murein lytic transglycosylase (murein4p4p) (periplasm) | Two linked disacharide tetrapeptide murein units (uncrosslinked, middle of chain) => 2 N-Acetyl-D-glucosamine(anhydrous)N-Acetylmuramyl-tetrapeptide | periplasm | - | WP_026964346.1 or WP_035466315.1 or WP_084453807.1 | -
MLDEP1pp: Murein L,D-endopeptidase (murein3px3p) (periplasm) | H2O + Two disacharide linked murein units, tripeptide crosslinked tripeptide (A2pm->A2pm) (middle of chain) => Two linked disacharide tripeptide murein units (uncrosslinked, middle of chain) | periplasm | - | WP_026965408.1 or WP_084453725.1 | -
MLTGY3pp: Murein lytic transglycosylase (murein3p3p) (periplasm) | Two linked disacharide tripeptide murein units (uncrosslinked, middle of chain) => 2 N-Acetyl-D-glucosamine(anhydrous)N-Acetylmuramyl-tripeptide | periplasm | - | WP_026964346.1 or WP_035466315.1 or WP_084453807.1 | -